Bile acid biosynthesis in Eudyptes filholi

Class: Lipid metabolism. Proteins placed by automatic annotation (unreviewed entries).

Other members. Genes: CYP7A1 (FQV13_0013401, A0A8K0FQR2)
